jasmonic acid biosynthesis

Organism: Beta vulgaris subsp. vulgaris
Source: SugarbeetCyc enzyme list, placed on PMN pathways by enzyme name (computationally predicted pathway/genome database)

Steps:
1. dioxygen + α-linolenate => 13(S)-HPOTE (EC 1.13.11.12; RXN-1321)
   enzyme: linolenate 13S-lipoxygenase, encoded by BV7_169930_NPRF, BV8_196630_YAEK, BV4_072050_ZTDS, BV4_072060_PTMD, BV4_072070_UWJA, BV4_072080_JFXX, BV4_072090_EFRD, BV5_116770_ZDSI, BV6_151340_HXEU
2. 13(S)-HPOTE => H2O + (9Z,13S,15Z)-12,13-epoxyoctadeca-9,11,15-trienoate (EC 4.2.1.92; RXN1F-19)
   enzyme: allene oxide synthase, encoded by BV9_218200_ZZJS, BV3_070470_IRCH
3. (9Z,13S,15Z)-12,13-epoxyoctadeca-9,11,15-trienoate => 12-oxo-cis-10,15-phytodienoate (EC 5.3.99.6; ALLENE-OXIDE-CYCLASE-RXN)
   enzyme: allene oxide cyclase, encoded by BV9_218200_ZZJS, BV2_026470_IKSN
4. H+ + NADPH + 12-oxo-cis-10,15-phytodienoate => NADP+ + 3-oxo-2-(cis-2'-pentenyl)-cyclopentane-1-octanoate (EC 1.3.1.42; 12-OXOPHYTODIENOATE-REDUCTASE-RXN)
   enzyme: 12-oxophytodienoate reductase, encoded by BV7_171950_HSGS, BV1_012610_ZPZK, BV_001000_MGUW, BV_001030_MYNF, BV6_133820_OZNF, BV6_133830_CRXQ
5. 3-oxo-2-(cis-2'-pentenyl)-cyclopentane-1-octanoate + coenzyme A + ATP => 3-oxo-2-(cis-2'-pentenyl)-cyclopentane-1-octanoyl-CoA + AMP + diphosphate (EC 6.2.1; RXN-10695)
   enzyme: 3-oxo-2-(2'-[Z]-pentenyl)cyclopentane-1-octanoate CoA ligase, encoded by BV9_205510_OPRA, BV1_022990_QESX, BV5_107340_UPUT, BV5_110580_EKQI
6. 3-oxo-2-(cis-2'-pentenyl)-cyclopentane-1-octanoyl-CoA + dioxygen => 3-oxo-2-(cis-2'-pentenyl)-cyclopentane-1-(E-octa-2-enoyl)-CoA + hydrogen peroxide (EC 1.3.3.6; RXN-10696)
   enzyme: fatty-acyl coenzyme A oxidase, encoded by BV2_028340_PNGT, BV5_104610_TCUX
7. 3-oxo-2-(cis-2'-pentenyl)-cyclopentane-1-(E-octa-2-enoyl)-CoA + H2O => 3-oxo-2-(cis-2'-pentenyl)-cyclopentane-1-(3R-hydroxyoctanoyl)-CoA (EC 4.2.1.17; RXN-10697)
   no enzyme is linked to this step in the database
8. NAD+ + 3-oxo-2-(cis-2'-pentenyl)-cyclopentane-1-(3R-hydroxyoctanoyl)-CoA => NADH + H+ + 3-oxo-2-(cis-2'-pentenyl)-cyclopentane-1-(3-oxooctanoyl)-CoA (EC 1.1.1.35; RXN-10698)
   no enzyme is linked to this step in the database
9. 3-oxo-2-(cis-2'-pentenyl)-cyclopentane-1-(3-oxooctanoyl)-CoA + coenzyme A => 3-oxo-2-(cis-2'-pentenyl)-cyclopentane-1-hexanoyl-CoA + acetyl-CoA (EC 2.3.1.16; RXN-10699)
   no enzyme is linked to this step in the database
10. 3-oxo-2-(cis-2'-pentenyl)-cyclopentane-1-hexanoyl-CoA + dioxygen => 3-oxo-2-(cis-2'-pentenyl)-cyclopentane-1-(E-hexa-2-enoyl)-CoA + hydrogen peroxide (EC 1.3.3.6; RXN-10706)
   enzyme: fatty-acyl coenzyme A oxidase, encoded by BV2_028340_PNGT, BV5_104610_TCUX
11. 3-oxo-2-(cis-2'-pentenyl)-cyclopentane-1-(E-hexa-2-enoyl)-CoA + H2O => 3-oxo-2-(cis-2'-pentenyl)-cyclopentane-1-(3R-hydroxyhexanoyl)-CoA (EC 4.2.1.17; RXN-10704)
   no enzyme is linked to this step in the database
12. NAD+ + 3-oxo-2-(cis-2'-pentenyl)-cyclopentane-1-(3R-hydroxyhexanoyl)-CoA => NADH + H+ + 3-oxo-2-(cis-2'-pentenyl)-cyclopentane-1-(3-oxohexanoyl)-CoA (EC 1.1.1.35; RXN-10702)
   no enzyme is linked to this step in the database
13. 3-oxo-2-(cis-2'-pentenyl)-cyclopentane-1-(3-oxohexanoyl)-CoA + coenzyme A => 3-oxo-2-(cis-2'-pentenyl)-cyclopentane-1-butanoyl-CoA + acetyl-CoA (EC 2.3.1.16; RXN-10700)
   no enzyme is linked to this step in the database
14. 3-oxo-2-(cis-2'-pentenyl)-cyclopentane-1-butanoyl-CoA + dioxygen => 3-oxo-2-(cis-2'-pentenyl)-cyclopentane-1-(E-buta-2-enoyl)-CoA + hydrogen peroxide (EC 1.3.3.6; RXN-10707)
   no enzyme is linked to this step in the database
15. 3-oxo-2-(cis-2'-pentenyl)-cyclopentane-1-(E-buta-2-enoyl)-CoA + H2O => 3-oxo-2-(cis-2'-pentenyl)-cyclopentane-1-(3R-hydroxybutanoyl)-CoA (EC 4.2.1.17; RXN-10705)
   no enzyme is linked to this step in the database
16. NAD+ + 3-oxo-2-(cis-2'-pentenyl)-cyclopentane-1-(3R-hydroxybutanoyl)-CoA => NADH + H+ + 3-oxo-2-(cis-2'-pentenyl)-cyclopentane-1-(3-oxobutanoyl)-CoA (EC 1.1.1.35; RXN-10703)
   no enzyme is linked to this step in the database
17. 3-oxo-2-(cis-2'-pentenyl)-cyclopentane-1-(3-oxobutanoyl)-CoA + coenzyme A => (+)-7-epi-jasmonoyl-CoA + acetyl-CoA (EC 2.3.1.16; RXN-10701)
   no enzyme is linked to this step in the database
18. (+)-7-epi-jasmonoyl-CoA + H2O => H+ + (+)-7-epi-jasmonate + coenzyme A (EC 3.1.2.20; RXN-10708)
   no enzyme is linked to this step in the database
19. (+)-7-epi-jasmonate <=> (-)-jasmonate (RXN-745; spontaneous)

Genes (24): BV7_169930_NPRF, BV8_196630_YAEK, BV4_072050_ZTDS, BV4_072060_PTMD, BV4_072070_UWJA, BV4_072080_JFXX, BV4_072090_EFRD, BV5_116770_ZDSI, BV6_151340_HXEU, BV9_218200_ZZJS, BV3_070470_IRCH, BV2_026470_IKSN, BV7_171950_HSGS, BV1_012610_ZPZK, BV_001000_MGUW, BV_001030_MYNF, BV6_133820_OZNF, BV6_133830_CRXQ, BV9_205510_OPRA, BV1_022990_QESX, BV5_107340_UPUT, BV5_110580_EKQI, BV2_028340_PNGT, BV5_104610_TCUX

Identifier: PWY-735
Synonyms: jasmonate biosynthesis
Pathway class: Jasmonate Biosynthesis; Fatty Acid Derivative Biosynthesis
Evidence in the reference record: computational

Summary (from the reference record of this pathway):
Jasmonic acid (JA), its cyclic precursors and derivatives are collectively referred to as jasmonates (JAs). Jasmonates are important intracellular regulators mediating diverse developmental processes, such as seed germination, flower and fruit development, leaf abscission, and senescence [PMID 11607536]. In addition, jasmonates induce plant defense responses against a group of pathogens [PMID 10066616] and mechanical or herbivorous insect-driven wounding [PMID 1594598]. JA biosynthesis starts with the conversion of linolenate to 12-oxo-phytodienoate (OPDA) in the chloroplast, by sequential actions of lipoxygenase (LOX), allene oxide synthase (AOS) and allene oxide cyclase (AOC). OPDA once formed in the chloroplast needs to be transported into the peroxisome where it is reduced by OPDA reductase to give rise to 3-oxo-2(cis-2'-pentenyl)-cyclopentane-1-octanoate (OPC8). OPC8, in its CoA form, is converted to JA by shortening six carbons from the octanoate side chain via three cycles of beta oxidation. The final steps of JA synthesis is catalyzed by three core enzymes of the beta-oxidation cycle, acyl-CoA oxidase (ACX), multifunctional protein containing 2-trans-enoyl-CoA hydratase and 3-hydroxyacyl-CoA dehydrogenase activities, and 3-ketoacyl-CoA thiolase (KAT). JA biosynthesis is regulated at the transcriptional level. Strong correlation of gene expression of the Arabidopsis OPR3 (At2g06050) with 13-LOX (At1g72520, At1g17420), AOC (At3g25780), AOS (At5g42650) and OPCL1 (At1g20510) was reported in [PMID 16963437].
